L-threonine degradation via oxydo-reductase pathway in Pseudoalteromonas piratica

Class: Amino-acid degradation. Proteins placed by automatic annotation (unreviewed entries).

Sub-pathway: glycine from L-threonine
Step 1 of 2: L-threonine 3-dehydrogenase (EC 1.1.1.103). Genes: tdh (OM33_06570, A0A0A7EDV9)
  L-threonine + NAD(+) = (2S)-2-amino-3-oxobutanoate + NADH + H(+) [RHEA:13161]
Step 2 of 2: glycine C-acetyltransferase (EC 2.3.1.29). Genes: kbl (OM33_06565, A0A0A7EE15)
  glycine + acetyl-CoA = (2S)-2-amino-3-oxobutanoate + CoA [RHEA:20736]
